Organism: Apibacter mensalis. Proteins placed by automatic annotation (unreviewed entries).

Member: pyridoxal 5'-phosphate synthase (glutamine hydrolyzing) (EC 4.3.3.6). Genes: pdxS (Ga0061079_102137, A0A0X3AMH3)
  aldehydo-D-ribose 5-phosphate + D-glyceraldehyde 3-phosphate + L-glutamine = pyridoxal 5'-phosphate + L-glutamate + phosphate + 3 H2O + H(+) [RHEA:31507]
Member: pyridoxal 5'-phosphate synthase (glutamine hydrolyzing) (EC 4.3.3.6); glutaminase (EC 3.5.1.2). Genes: pdxT (Ga0061079_102136, A0A0X3AMH8)
  aldehydo-D-ribose 5-phosphate + D-glyceraldehyde 3-phosphate + L-glutamine = pyridoxal 5'-phosphate + L-glutamate + phosphate + 3 H2O + H(+) [RHEA:31507]
  L-glutamine + H2O = L-glutamate + NH4(+) [RHEA:15889]

Pathway: pyridoxal 5'-phosphate biosynthesis (cofactor biosynthesis) in Apibacter mensalis.
